AMP biosynthesis via salvage pathway in Nitrospirillum amazonense

Class: Purine metabolism. Proteins placed by automatic annotation (unreviewed entries).

Sub-pathway: AMP from ADP
Step 1 of 1: adenylate kinase (EC 2.7.4.3). Genes: adk (FBZ90_10324, A0A560HCN6), adk (FBZ88_10424, A0A560K8E4)
  AMP + ATP = 2 ADP [RHEA:12973]

Sub-pathway: AMP from adenine
Step 1 of 1: adenine phosphoribosyltransferase (EC 2.4.2.7). Genes: apt (FBZ88_104129, A0A560G574), apt (FBZ90_103125, A0A560HF05)
  AMP + diphosphate = 5-phospho-alpha-D-ribose 1-diphosphate + adenine [RHEA:16609]
